Organism: Musa acuminata
Source: MapMan bin assignment (PLAZA 5.0)

Genes assigned to this bin (1):
- Ma09_g28130

MapMan bin: RNA processing > RNA surveillance > non-canonical RNA decapping and decay > decapping nuclease (DXO1)
Identifier: 16.4.3.1
Parent bin: RNA processing > RNA surveillance > non-canonical RNA decapping and decay
